A KEGG organism pathway
Organism: Enterovibrio litoreus (Prokaryotes > Bacteria > other Gammaproteobacteria > Enterovibrio)
Derived from the reference map by orthology, which does not show that the pathway is active here.
Only part of this genome's gene assignments is listed here.

Interactions and regulation (reference wiring, genes placed by orthology):
* Key: -> activation, -| inhibition, => induced expression, =| repressed expression, --- binding, -+- dissociation, ..> indirect effect, -/- lost interaction, ... state change.
* Spermidine/Putrescine is linked to potC (relation type not given)
* Thiamine is linked to thiQ (relation type not given)
* Molybdate is linked to modF (relation type not given)
* L-Amino acid is linked to the complex of AB8599_06080 [aapM] + AB8599_06090 [aapJ] (relation type not given)
* L-Glutamate is linked to AB8599_07815 [gluA] (relation type not given)
* Lipoprotein is linked to lolC/lolE (relation type not given)
* Lipopolysaccharide is linked to the complex of lptB + lptG (relation type not given)
* Heme is linked to the complex of ccmA + ccmB (relation type not given)
* D-Methionine is linked to metN (relation type not given)
* Urea is linked to the complex of urtE + urtD + urtC + urtB + urtA (relation type not given)
* Oligopeptide is linked to oppF (relation type not given)
* Phospholipid is linked to the complex of mlaF + mlaE + mlaC + mlaD (relation type not given)
* Vitamin B12 is linked to the complex of btuD + btuC (relation type not given)
* D-Glucose/D-Mannose is linked to AB8599_12780 [gtsA] (relation type not given)
* Zinc cation is linked to the complex of znuC + znuB + znuA (relation type not given)
* D-Fructose is linked to the complex of AB8599_07000 [frcA] + AB8599_07005 [frcC] (relation type not given)
* Glycerol is linked to the complex of AB8599_18175 [glpS] + AB8599_18180 [glpT] (relation type not given)

Genes:
* thiQ (AB8599_01695): thiamine transport system ATP-binding protein [K02062; EC 7.6.2.15]
* mlaF (AB8599_13895): phospholipid/cholesterol/gamma-HCH transport system ATP-binding protein [K02065]
* mlaE (AB8599_13890): phospholipid/cholesterol/gamma-HCH transport system permease protein [K02066]
* mlaD (AB8599_13885): phospholipid/cholesterol/gamma-HCH transport system substrate-binding protein [K02067]
* metN (AB8599_03940): D-methionine transport system ATP-binding protein [K02071]
* ccmA (AB8599_11440): heme exporter protein A [K02193; EC 7.6.2.5]
* ccmB (AB8599_11435): heme exporter protein B [K02194]
* modF (AB8599_18295): molybdate transport system ATP-binding protein [K05776]
* btuC (AB8599_07650): vitamin B12 transport system permease protein [K06073]
* btuD (AB8599_07645): vitamin B12 transport system ATP-binding protein [K06074; EC 7.6.2.8]
* rbsD (AB8599_20295): D-ribose pyranase [K06726; EC 5.4.99.62]
* lptB (AB8599_13925): lipopolysaccharide export system ATP-binding protein [K06861; EC 7.5.2.5]
* mlaC (AB8599_13880): phospholipid transport system substrate-binding protein [K07323]
* lolC (AB8599_06610): lipoprotein-releasing system permease protein [K09808]
* lolE (AB8599_06620): lipoprotein-releasing system permease protein [K09808]
* ftsX (AB8599_15250): cell division transport system permease protein [K09811]
* ftsE (AB8599_15255): cell division transport system ATP-binding protein [K09812]
* znuA (AB8599_10545): zinc transport system substrate-binding protein [K09815]
* znuB (AB8599_10555): zinc transport system permease protein [K09816]
* znuC (AB8599_10550): zinc transport system ATP-binding protein [K09817; EC 7.2.2.20]
* AB8599_06090: amino acid ABC transporter substrate-binding protein [K09969]
* AB8599_06080: amino acid ABC transporter permease [K09971]
* AB8599_07815: glutamate transport system ATP-binding protein [K10008; EC 7.4.2.1]
* AB8599_07005: fructose transport system permease protein [K10553]
* AB8599_07000: fructose transport system ATP-binding protein [K10554]
* oppF (AB8599_04915): oligopeptide transport system ATP-binding protein [K10823]
* potC (AB8599_07500): spermidine/putrescine transport system permease protein [K11070]
* lptG (AB8599_02080): lipopolysaccharide export system permease protein [K11720]
* urtA (AB8599_21190): urea transport system substrate-binding protein [K11959]
* urtB (AB8599_21195): urea transport system permease protein [K11960]
* urtC (AB8599_21200): urea transport system permease protein [K11961]
* urtD (AB8599_21205): urea transport system ATP-binding protein [K11962]
* urtE (AB8599_21210): urea transport system ATP-binding protein [K11963]
* cydC (AB8599_04980): ATP-binding cassette, subfamily C, bacterial CydC [K16012]
* cydD (AB8599_04985): ATP-binding cassette, subfamily C, bacterial CydD [K16013]
* AB8599_12780: ABC transporter substrate-binding protein [K17315]
* AB8599_18175: glycerol transport system ATP-binding protein [K17324]
* AB8599_18180: glycerol transport system ATP-binding protein [K17325]
* sapA (AB8599_05290): cationic peptide transport system substrate-binding protein [K19226]
* sapC (AB8599_05280): cationic peptide transport system permease protein [K19228]
* AB8599_05270: ATP-binding cassette domain-containing protein [K19230]

This pathway is ABC transporters - Enterovibrio litoreus.
KEGG pathway elit02010
Class: Environmental Information Processing > Membrane transport
